One subsystem of Path2Models BMID000000141232, a genome-scale metabolic model of Burkholderia vietnamiensis (strain G4 / LMG 22486): 25 reactions and 39 genes.
The model assigns no subsystems; reactions are grouped by the KEGG pathway of their KEGG reaction, so a group may be only a fragment of its pathway. Arrows are two-way because the pipeline did not curate directions.

reaction | equation | compartment | EC | gene rule | PMID
butanoyl-CoA:acetyl-CoA C-butanoyltransferase | CoA + 3-oxohexanoyl-CoA ⇌ acetyl-CoA(4-) + butanoyl-CoA | intracellular | 2.3.1.155, 2.3.1.16, 2.3.1.9 | Bcep1808_0519 or Bcep1808_1717 or Bcep1808_1836 or Bcep1808_2877 or Bcep1808_3594 or Bcep1808_4015 or Bcep1808_5507 or Bcep1808_5644 or Bcep1808_2825 | -
Hexanoyl-CoA:acetyl-CoA C-acyltransferase | CoA + 3-oxooctanoyl-CoA ⇌ acetyl-CoA(4-) + hexanoyl-CoA | intracellular | 2.3.1.155, 2.3.1.16, 2.3.1.9 | Bcep1808_2825 | -
Octanoyl-CoA:acetyl-CoA C-acyltransferase | CoA + 3-oxodecanoyl-CoA ⇌ acetyl-CoA(4-) + octanoyl-CoA(4-) | intracellular | 2.3.1.155, 2.3.1.16, 2.3.1.9 | Bcep1808_2825 | -
Decanoyl-CoA:acetyl-CoA C-acyltransferase | CoA + 3-oxolauroyl-CoA ⇌ acetyl-CoA(4-) + decanoyl-CoA | intracellular | 2.3.1.155, 2.3.1.16, 2.3.1.9 | Bcep1808_2825 | -
Lauroyl-CoA:acetyl-CoA C-acyltransferase | CoA + 3-oxotetradecanoyl-CoA ⇌ acetyl-CoA(4-) + lauroyl-CoA(4-) | intracellular | 2.3.1.155, 2.3.1.16, 2.3.1.9 | Bcep1808_2825 | -
myristoyl-CoA:acetylCoA C-myristoyltransferase | CoA + 3-oxopalmitoyl-CoA(4-) ⇌ acetyl-CoA(4-) + myristoyl-CoA(4-) | intracellular | 2.3.1.155, 2.3.1.16, 2.3.1.9 | Bcep1808_2825 | -
trans-Tetradec-2-enoyl-CoA reductase | H(+) + NADPH + trans-tetradec-2-enoyl-CoA ⇌ myristoyl-CoA(4-) + NADP(+) | intracellular | 1.3.1.38, 1.3.1.8 | Bcep1808_3880 or Bcep1808_4782 or Bcep1808_5764 | -
hexadecanoyl-CoA:NADP+ trans-2-oxidoreductase | H(+) + (E)-hexadec-2-enoyl-CoA + NADPH ⇌ NADP(+) + palmitoyl-CoA | intracellular | 1.3.1.38, 1.3.1.8 | Bcep1808_3880 or Bcep1808_4782 or Bcep1808_5764 | -
trans-Dodec-2-enoyl-CoA reductase | H(+) + NADPH + trans-dodec-2-enoyl-CoA(4-) ⇌ lauroyl-CoA(4-) + NADP(+) | intracellular | 1.3.1.38, 1.3.1.8 | Bcep1808_3880 or Bcep1808_4782 or Bcep1808_5764 | -
trans-Dec-2-enoyl-CoA reductase | H(+) + trans-dec-2-enoyl-CoA + NADPH ⇌ decanoyl-CoA + NADP(+) | intracellular | 1.3.1.38, 1.3.1.8 | Bcep1808_3880 or Bcep1808_4782 or Bcep1808_5764 | -
trans-Oct-2-enoyl-CoA reductase | H(+) + NADPH + trans-oct-2-enoyl-CoA ⇌ octanoyl-CoA(4-) + NADP(+) | intracellular | 1.3.1.38, 1.3.1.8 | Bcep1808_3880 or Bcep1808_4782 or Bcep1808_5764 | -
trans-Hex-2-enoyl-CoA reductase | H(+) + NADPH + trans-hex-2-enoyl-CoA ⇌ NADP(+) + hexanoyl-CoA | intracellular | 1.3.1.38, 1.3.1.8 | Bcep1808_3880 or Bcep1808_4782 or Bcep1808_5764 | -
Palmitoyl-CoA hydrolase | H2O + palmitoyl-CoA ⇌ H(+) + palmitate + CoA | intracellular | 3.1.2.2, 3.1.2.22 | Bcep1808_2816 or Bcep1808_1851 or Bcep1808_0523 or Bcep1808_1500 or Bcep1808_5414 or Bcep1808_5638 | -
(S)-hydroxyhexanoyl-CoA:NAD+ oxidoreductase | H(+) + NADH(2-) + 3-oxohexanoyl-CoA ⇌ (S)-3-hydroxyhexanoyl-CoA + NAD(+) | intracellular | 1.1.1.211, 1.1.1.35 | Bcep1808_1838 or Bcep1808_2826 or Bcep1808_2976 | -
(S)-Hydroxyhexanoyl-CoA hydro-lyase | H2O + trans-hex-2-enoyl-CoA ⇌ (S)-3-hydroxyhexanoyl-CoA | intracellular | 4.2.1.-, 4.2.1.17, 4.2.1.74 | Bcep1808_0521 or Bcep1808_3006 | -
(S)-hydroxyoctanoyl-CoA:NAD+ oxidoreductase | H(+) + NADH(2-) + 3-oxooctanoyl-CoA ⇌ (S)-3-hydroxyoctanoyl-CoA + NAD(+) | intracellular | 1.1.1.211, 1.1.1.35 | Bcep1808_1838 or Bcep1808_2826 or Bcep1808_2976 | -
(S)-Hydroxyoctanoyl-CoA hydro-lyase | H2O + trans-oct-2-enoyl-CoA ⇌ (S)-3-hydroxyoctanoyl-CoA | intracellular | 4.2.1.17, 4.2.1.74 | Bcep1808_0521 or Bcep1808_3006 | -
(S)-hydroxydecanoyl-CoA:NAD+ oxidoreductase | H(+) + NADH(2-) + 3-oxodecanoyl-CoA ⇌ (S)-3-hydroxydecanoyl-CoA + NAD(+) | intracellular | 1.1.1.211, 1.1.1.35 | Bcep1808_1838 or Bcep1808_2826 or Bcep1808_2976 | -
(S)-Hydroxydecanoyl-CoA hydro-lyase | H2O + trans-dec-2-enoyl-CoA ⇌ (S)-3-hydroxydecanoyl-CoA | intracellular | 4.2.1.17, 4.2.1.74 | Bcep1808_0521 or Bcep1808_3006 or MetaCyc_GJNA_3407_MONOMER or MetaCyc_GJNA_5150_MONOMER or MetaCyc_GJNA_5501_MONOMER or MetaCyc_GJNA_533_MONOMER or MetaCyc_GJNA_536_MONOMER or MetaCyc_GJNA_1569_MONOMER or MetaCyc_GJNA_2379_MONOMER or MetaCyc_GJNA_2896_MONOMER or MetaCyc_GJNA_3079_MONOMER or MetaCyc_GJNA_3408_MONOMER or MetaCyc_GJNA_3569_MONOMER or MetaCyc_GJNA_3922_MONOMER or MetaCyc_GJNA_4114_MONOMER or MetaCyc_GJNA_4656_MONOMER or MetaCyc_GJNA_4725_MONOMER or MetaCyc_GJNA_5498_MONOMER | -
(S)-3-hydroxydodecanoyl-CoA:NAD+ oxidoreductase | H(+) + NADH(2-) + 3-oxolauroyl-CoA ⇌ (S)-3-hydroxylauroyl-CoA + NAD(+) | intracellular | 1.1.1.211, 1.1.1.35 | Bcep1808_1838 or Bcep1808_2826 or Bcep1808_2976 | -
(S)-3-Hydroxydodecanoyl-CoA hydro-lyase | H2O + trans-dodec-2-enoyl-CoA(4-) ⇌ (S)-3-hydroxylauroyl-CoA | intracellular | 4.2.1.17, 4.2.1.74 | Bcep1808_0521 or Bcep1808_3006 | -
(S)-3-Hydroxytetradecanoyl-CoA:NAD+ oxidoreductase | H(+) + NADH(2-) + 3-oxotetradecanoyl-CoA ⇌ (S)-3-hydroxytetradecanoyl-CoA + NAD(+) | intracellular | 1.1.1.211, 1.1.1.35 | Bcep1808_1838 or Bcep1808_2826 or Bcep1808_2976 | -
(S)-3-Hydroxytetradecanoyl-CoA hydro-lyase | H2O + trans-tetradec-2-enoyl-CoA ⇌ (S)-3-hydroxytetradecanoyl-CoA | intracellular | 4.2.1.17, 4.2.1.74 | Bcep1808_0521 or Bcep1808_3006 | -
(S)-3-Hydroxyhexadecanoyl-CoA:NAD+ oxidoreductase | H(+) + NADH(2-) + 3-oxopalmitoyl-CoA(4-) ⇌ NAD(+) + (S)-3-hydroxypalmitoyl-CoA | intracellular | 1.1.1.211, 1.1.1.35 | Bcep1808_1838 or Bcep1808_2826 or Bcep1808_2976 | -
(S)-3-Hydroxyhexadecanoyl-CoA hydro-lyase | H2O + (E)-hexadec-2-enoyl-CoA ⇌ (S)-3-hydroxypalmitoyl-CoA | intracellular | 4.2.1.17, 4.2.1.74 | Bcep1808_0521 or Bcep1808_3006 | -

Subsystem: Fatty acid elongation